XMP biosynthesis via de novo pathway in Moraxella lacunata

Class: Purine metabolism. Proteins placed by automatic annotation (unreviewed entries).

Sub-pathway: XMP from IMP
Step 1 of 1: IMP dehydrogenase (EC 1.1.1.205). Genes: guaB (NCTC7911_00257, A0A378QD89)
  IMP + NAD(+) + H2O = XMP + NADH + H(+) [RHEA:11708]
